# Histidine metabolism - Candidatus Methanospirare jalkutatii
KEGG pathway mjk00340
Organism: Candidatus Methanospirare jalkutatii (Prokaryotes > Archaea > Methanobacteriota > Methanospirare)
The steps and any description are KEGG's general ones. This genome's genes are matched to them by orthology.
Only part of this genome's gene assignments is listed here.
Class: Metabolism > Amino acid metabolism

Reactions
- 5-Phospho-alpha-D-ribose 1-diphosphate <=> 1-(5-Phospho-D-ribosyl)-ATP. 1-(5-Phospho-D-ribosyl)-ATP + Diphosphate <=> ATP + 5-Phospho-alpha-D-ribose 1-diphosphate (R01071, EC 2.4.2.17). Catalysed by ATP phosphoribosyltransferase: hisG (N2V74_00240), hisG (N2V74_05615).
- Phosphoribosyl-AMP => 5-(5-Phospho-D-ribosylaminoformimino)-1-(5-phosphoribosyl)-imidazole-4-carboxamide. Phosphoribosyl-AMP + H2O <=> 5-(5-Phospho-D-ribosylaminoformimino)-1-(5-phosphoribosyl)-imidazole-4-carboxamide (R04037, EC 3.5.4.19). Catalysed by phosphoribosyl-AMP cyclohydrolase: hisI (N2V74_06480).
- N-(5'-Phospho-D-1'-ribulosylformimino)-5-amino-1-(5''-phospho-D-ribosyl)-4-imidazolecarboxamide => D-erythro-1-(Imidazol-4-yl)glycerol 3-phosphate. N-(5'-Phospho-D-1'-ribulosylformimino)-5-amino-1-(5''-phospho-D-ribosyl)-4-imidazolecarboxamide + L-Glutamine <=> D-erythro-1-(Imidazol-4-yl)glycerol 3-phosphate + 1-(5'-Phosphoribosyl)-5-amino-4-imidazolecarboxamide + L-Glutamate (R04558, EC 4.3.2.10). Catalysed by imidazole glycerol-phosphate synthase subunit HisF: hisF (N2V74_02450), hisF (N2V74_03410); imidazole glycerol-phosphate synthase subunit HisH: hisH (N2V74_06075).
- 3-(Imidazol-4-yl)-2-oxopropyl phosphate <=> L-Histidinol phosphate. L-Histidinol phosphate + 2-Oxoglutarate <=> 3-(Imidazol-4-yl)-2-oxopropyl phosphate + L-Glutamate (R03243, EC 2.6.1.9). Catalysed by histidinol-phosphate aminotransferase: hisC (N2V74_00965), hisC (N2V74_02570), hisC (N2V74_03290), hisC (N2V74_04895), N2V74_07820.
